A KEGG organism pathway
Organism: Aurantimicrobium sp. MWH-Uga1 (Prokaryotes > Bacteria > Actinomycetota > Aurantimicrobium)
The steps and any description are KEGG's general ones. This genome's genes are matched to them by orthology.

Reaction sequence 1 (genes listed for only part of it):
1) L-Aspartate => 4-Phospho-L-aspartate. ATP + L-Aspartate <=> ADP + 4-Phospho-L-aspartate (R00480, EC 2.7.2.4). Catalysed by aspartate kinase: ask (AURUGA1_01353).
2) 4-Phospho-L-aspartate => L-Aspartate 4-semialdehyde. L-Aspartate 4-semialdehyde + Orthophosphate + NADP+ <=> 4-Phospho-L-aspartate + NADPH + H+ (R02291, EC 1.2.1.11). Catalysed by aspartate-semialdehyde dehydrogenase: asd (AURUGA1_01352).
3) L-Aspartate 4-semialdehyde => (2S,4S)-4-Hydroxy-2,3,4,5-tetrahydrodipicolinate. L-Aspartate 4-semialdehyde + Pyruvate <=> (2S,4S)-4-Hydroxy-2,3,4,5-tetrahydrodipicolinate + H2O (R10147, EC 4.3.3.7). Catalysed by 4-hydroxy-tetrahydrodipicolinate synthase: dapA (AURUGA1_01045).
4) (2S,4S)-4-Hydroxy-2,3,4,5-tetrahydrodipicolinate => 2,3,4,5-Tetrahydrodipicolinate. 2,3,4,5-Tetrahydrodipicolinate + NAD+ + H2O <=> (2S,4S)-4-Hydroxy-2,3,4,5-tetrahydrodipicolinate + NADH + H+ (R04198, EC 1.17.1.8). Catalysed by 4-hydroxy-tetrahydrodipicolinate reductase: dapB (AURUGA1_00566). Alternatively: 2,3,4,5-Tetrahydrodipicolinate + NADP+ + H2O <=> (2S,4S)-4-Hydroxy-2,3,4,5-tetrahydrodipicolinate + NADPH + H+ (R04199, EC 1.17.1.8). Catalysed by 4-hydroxy-tetrahydrodipicolinate reductase: dapB.
5) 2,3,4,5-Tetrahydrodipicolinate => N-Succinyl-2-L-amino-6-oxoheptanedioate. Succinyl-CoA + 2,3,4,5-Tetrahydrodipicolinate + H2O <=> CoA + N-Succinyl-2-L-amino-6-oxoheptanedioate (R04365, EC 2.3.1.117). Catalysed by 2,3,4,5-tetrahydropyridine-2,6-dicarboxylate N-succinyltransferase: dapD (AURUGA1_00490).
6) N-Succinyl-2-L-amino-6-oxoheptanedioate <=> N-Succinyl-LL-2,6-diaminoheptanedioate. Reaction R04475. No gene is listed for this step.
7) N-Succinyl-LL-2,6-diaminoheptanedioate => LL-2,6-Diaminoheptanedioate. N-Succinyl-LL-2,6-diaminoheptanedioate + H2O <=> Succinate + LL-2,6-Diaminoheptanedioate (R02734, EC 3.5.1.18). Catalysed by succinyl-diaminopimelate desuccinylase: dapE_1 (AURUGA1_00491).
8) LL-2,6-Diaminoheptanedioate <=> meso-2,6-Diaminoheptanedioate (R02735, EC 5.1.1.7). Catalysed by diaminopimelate epimerase: dapF (AURUGA1_01027).
9) meso-2,6-Diaminoheptanedioate => L-Lysine. meso-2,6-Diaminoheptanedioate <=> L-Lysine + CO2 (R00451, EC 4.1.1.20). Catalysed by diaminopimelate decarboxylase: lysA (AURUGA1_01212).

Further reactions:
2-Oxoadipate <=> L-2-Aminoadipate. L-2-Aminoadipate + 2-Oxoglutarate <=> 2-Oxoadipate + L-Glutamate (R01939, EC 2.6.1.39). Catalysed by 2-aminoadipate transaminase: lysN (AURUGA1_01608).
meso-2,6-Diaminoheptanedioate => UDP-N-acetylmuramoyl-L-alanyl-gamma-D-glutamyl-meso-2,6-diaminopimelate. ATP + UDP-N-acetylmuramoyl-L-alanyl-D-glutamate + meso-2,6-Diaminoheptanedioate <=> ADP + Orthophosphate + UDP-N-acetylmuramoyl-L-alanyl-gamma-D-glutamyl-meso-2,6-diaminopimelate (R02788, EC 6.3.2.13). Catalysed by UDP-N-acetylmuramoyl-L-alanyl-D-glutamate--2,6-diaminopimelate ligase: murE (AURUGA1_01100).
UDP-N-acetylmuramoyl-L-alanyl-gamma-D-glutamyl-meso-2,6-diaminopimelate => UDP-N-acetylmuramoyl-L-alanyl-D-glutamyl-6-carboxy-L-lysyl-D-alanyl-D-alanine. ATP + UDP-N-acetylmuramoyl-L-alanyl-gamma-D-glutamyl-meso-2,6-diaminopimelate + D-Alanyl-D-alanine <=> ADP + Orthophosphate + UDP-N-acetylmuramoyl-L-alanyl-D-glutamyl-6-carboxy-L-lysyl-D-alanyl-D-alanine (R04617, EC 6.3.2.10). Catalysed by UDP-N-acetylmuramoyl-tripeptide--D-alanyl-D-alanine ligase: murF (AURUGA1_01007).
L-Homoserine <=> L-Aspartate 4-semialdehyde. L-Homoserine + NAD+ <=> L-Aspartate 4-semialdehyde + NADH + H+ (R01773, EC 1.1.1.3). Catalysed by homoserine dehydrogenase: hom (AURUGA1_01211).
L-Homoserine <=> L-Aspartate 4-semialdehyde. L-Homoserine + NADP+ <=> L-Aspartate 4-semialdehyde + NADPH + H+ (R01775, EC 1.1.1.3). Catalysed by homoserine dehydrogenase: hom.

The pathway described above: Lysine biosynthesis - Aurantimicrobium sp. MWH-Uga1
KEGG pathway auw00300
Class: Metabolism > Amino acid metabolism
